MapMan bin: Cell wall organisation > pectin > homogalacturonan > modification and degradation > pectin methylesterase
Species: Spirodela polyrhiza
Database: MapMan bin assignment (PLAZA 5.0)
Identifier: 21.3.1.2.1
Parent bin: Cell wall organisation > pectin > homogalacturonan > modification and degradation

Genes assigned to this bin (34):
- Spipo0G0019900
- Spipo0G0033800
- Spipo0G0035000
- Spipo0G0035100
- Spipo0G0035400
- Spipo0G0035600
- Spipo0G0035700
- Spipo0G0035800
- Spipo0G0067900
- Spipo0G0068000
- Spipo11G0034900
- Spipo11G0058200
- Spipo14G0027400
- Spipo15G0034100
- Spipo15G0034200
- Spipo17G0014000
- Spipo1G0086900
- Spipo20G0006800
- Spipo21G0033800
- Spipo26G0028100
- Spipo27G0009100
- Spipo2G0032500
- Spipo2G0032600
- Spipo2G0035200
- Spipo2G0078800
- Spipo3G0030400
- Spipo3G0031100
- Spipo3G0052900
- Spipo3G0070200
- Spipo4G0090800
- Spipo6G0048700
- Spipo6G0048900
- Spipo7G0015000
- Spipo8G0018800
